A KEGG organism pathway
Organism: Porphyromonas gingivalis TDC60 (Prokaryotes > Bacteria > Bacteroidota > Porphyromonas)
Projected from a reference pathway through KEGG orthologs, so not all of it need apply to this organism.

[Reactions]
  di-trans,poly-cis-Undecaprenyl diphosphate => di-trans,poly-cis-Undecaprenyl phosphate. di-trans,poly-cis-Undecaprenyl diphosphate + H2O <=> di-trans,poly-cis-Undecaprenyl phosphate + Orthophosphate (R05627, EC 3.6.1.27). Catalysed by undecaprenyl-diphosphatase: PGTDC60_0760; undecaprenyl-diphosphatase: PGTDC60_0712.
  UDP-N-acetyl-D-glucosamine + di-trans,poly-cis-Undecaprenyl phosphate => N-Acetyl-alpha-D-glucosaminyl-diphospho-ditrans,octacis-undecaprenol. UDP-N-acetyl-D-glucosamine + di-trans,poly-cis-Undecaprenyl phosphate <=> N-Acetyl-alpha-D-glucosaminyl-diphospho-ditrans,octacis-undecaprenol + UMP (R12859, EC 2.7.8.33). Catalysed by UDP-GlcNAc:undecaprenyl-phosphate/decaprenyl-phosphate GlcNAc-1-phosphate transferase: PGTDC60_0386.

The pathway described above: Teichoic acid biosynthesis - Porphyromonas gingivalis TDC60
KEGG pathway pgt00552
Class: Metabolism > Glycan biosynthesis and metabolism
